Organism: Bordetella genomosp. 10. Proteins placed by automatic annotation (unreviewed entries).

Member: aconitate hydratase (EC 4.2.1.3); 2-methylcitrate dehydratase (EC 4.2.1.79). Genes: CAL29_08545 (A0A261SMN7)
  citrate = D-threo-isocitrate [RHEA:10336]
  (2S,3S)-2-methylcitrate = 2-methyl-cis-aconitate + H2O [RHEA:17725]
Member: aconitate hydratase (EC 4.2.1.3); 2-methylisocitrate dehydratase (EC 4.2.1.99). Genes: CAL29_08445 (A0A261SMX0)
  citrate = D-threo-isocitrate [RHEA:10336]
  (2S,3R)-3-hydroxybutane-1,2,3-tricarboxylate = 2-methyl-cis-aconitate + H2O [RHEA:17941]
Member: methylisocitrate lyase (EC 4.1.3.30). Genes: prpB (CAL29_08555, A0A261SPY3)
  (2S,3R)-3-hydroxybutane-1,2,3-tricarboxylate = pyruvate + succinate [RHEA:16809]

Pathway: propanoate degradation (organic acid metabolism) in Bordetella genomosp. 10.
